Gut microbiome atlas model msp_1866: Reactions with no subsystem (part 2 of 3)
Organism: unclassified Clostridium (metagenomic species pangenome msp_1866)
460 reactions.

- H2O + 2-octadecanoyl-sn-glycerol 3-phosphate → H+ + Glycerol-3-phosphate + ocdca in the cytosol. Lysophospholipase L2 (2-acylglycerophosphotidate, n-C18:0) (EC 3.1.1.5), no gene assigned.
- H2O + 1,2-dihexadec-9-enoyl-sn-glycerol 3-phosphate → H+ + hexadecenoate + 1-hexadec-9-enoyl-sn-glycerol 3-phosphate in the cytosol. Phospholipase A2 (phosphatidate, n-C16:1) (periplasm) (EC 3.1.1.4), no gene assigned.
- H2O + 1-hexadec-9-enoyl-sn-glycerol 3-phosphate → H+ + Glycerol-3-phosphate + hexadecenoate in the cytosol. Lysophospholipase L1 (2-acylglycerophosphotidate, n-C16:1) (periplasm) (EC 3.1.1.5), no gene assigned.
- Myristoyl-CoA + 1-tetradecanoyl-sn-glycerol 3-phosphate → CoA + 1,2-ditetradecanoyl-sn-glycerol 3-phosphate in the cytosol. myristoyl-1-acylglycerol-3-phosphate O-acyltransferase (EC 2.3.1.51), no gene assigned.
- H2O + 1,2-ditetradecanoyl-sn-glycerol 3-phosphate → H+ + Myristic acid + 2-tetradecanoyl-sn-glycerol 3-phosphate in the cytosol. Phospholipase A1 (phosphatidate, n-C14:0) (periplasm) (EC 3.1.1.32), no gene assigned.
- H2O + 2-tetradecanoyl-sn-glycerol 3-phosphate → H+ + Glycerol-3-phosphate + Myristic acid in the cytosol. Lysophospholipase L2 (2-acylglycerophosphotidate, n-C14:0) (EC 3.1.1.5), no gene assigned.
- H2O + 1,2-ditetradecanoyl-sn-glycerol 3-phosphate → H+ + Myristic acid + 1-tetradecanoyl-sn-glycerol 3-phosphate in the cytosol. Phospholipase A2 (phosphatidate, n-C14:0) (periplasm) (EC 3.1.1.4), no gene assigned.
- H2O + 1-tetradec-7-enoyl-sn-glycerol 3-phosphate → H+ + Glycerol-3-phosphate + tetradecenoate in the cytosol. Lysophospholipase L1 (2-acylglycerophosphotidate, n-C14:1) (periplasm) (EC 3.1.1.5), no gene assigned.
- ATP + CoA + H+ + tetradecenoate → PPi + AMP + Tetradecenoyl-CoA in the cytosol. fatty-acid-CoA ligase (tetradecenoate transport via vectoral Co-A coupling) (EC 6.2.1.3), no gene assigned.
- H2O + 1,2-dioctadec-11-enoyl-sn-glycerol 3-phosphate → H+ + octadecenoate + 2-octadec-11-enoyl-sn-glycerol 3-phosphate in the cytosol. Phospholipase A1 (phosphatidate, n-C18:1) (periplasm) (EC 3.1.1.32), no gene assigned.
- H2O + 2-octadec-11-enoyl-sn-glycerol 3-phosphate → H+ + Glycerol-3-phosphate + octadecenoate in the cytosol. Lysophospholipase L2 (2-acylglycerophosphotidate, n-C18:1) (EC 3.1.1.5), no gene assigned.
- H2O + 1,2-dioctadec-11-enoyl-sn-glycerol 3-phosphate → H+ + octadecenoate + 1-octadec-11-enoyl-sn-glycerol 3-phosphate in the cytosol. Phospholipase A2 (phosphatidate, n-C18:1) (periplasm) (EC 3.1.1.4), no gene assigned.
- H2O + 1,2-ditetradec-7-enoyl-sn-glycerol 3-phosphate → H+ + tetradecenoate + 2-tetradec-7-enoyl-sn-glycerol 3-phosphate in the cytosol. Phospholipase A1 (phosphatidate, n-C14:1) (periplasm) (EC 3.1.1.32), no gene assigned.
- H2O + 2-tetradec-7-enoyl-sn-glycerol 3-phosphate → H+ + Glycerol-3-phosphate + tetradecenoate in the cytosol. Lysophospholipase L2 (2-acylglycerophosphotidate, n-C14:1) (EC 3.1.1.5), no gene assigned.
- H2O + 1,2-ditetradec-7-enoyl-sn-glycerol 3-phosphate → H+ + tetradecenoate + 1-tetradec-7-enoyl-sn-glycerol 3-phosphate in the cytosol. Phospholipase A2 (phosphatidate, n-C14:1) (periplasm) (EC 3.1.1.4), no gene assigned.
- Dodecanoyl-ACP + 1-dodecanoyl-sn-glycerol 3-phosphate → ACP + 1,2-didodecanoyl-sn-glycerol 3-phosphate in the cytosol. 1-tetradecanoyl-sn-glycerol 3-phosphate O-acyltransferase (n-C12:0) (EC 2.3.1.51), no gene assigned.
- H2O + 1,2-didodecanoyl-sn-glycerol 3-phosphate → H+ + ddca + 2-dodecanoyl-sn-glycerol 3-phosphate in the cytosol. Phospholipase A1 (phosphatidate, n-C12:0) (periplasm) (EC 3.1.1.32), no gene assigned.
- ATP + CoA + H+ + ddca → PPi + AMP + Lauroyl-CoA in the cytosol. fatty-acid-CoA ligase (dodecanoate transport via vectoral Co-A coupling) (EC 6.2.1.3), no gene assigned.
- H2O + 2-dodecanoyl-sn-glycerol 3-phosphate → H+ + Glycerol-3-phosphate + ddca in the cytosol. Lysophospholipase L2 (2-acylglycerophosphotidate, n-C12:0) (EC 3.1.1.5), no gene assigned.
- H2O + 1,2-didodecanoyl-sn-glycerol 3-phosphate → H+ + ddca + 1-dodecanoyl-sn-glycerol 3-phosphate in the cytosol. Phospholipase A2 (phosphatidate, n-C12:0) (periplasm) (EC 3.1.1.4), no gene assigned.
- H2O + 1-dodecanoyl-sn-glycerol 3-phosphate → H+ + Glycerol-3-phosphate + ddca in the cytosol. Lysophospholipase L1 (2-acylglycerophosphotidate, n-C12:0) (periplasm) (EC 3.1.1.5), no gene assigned.
- H2O + Glycerone-phosphate → Phosphate + H+ + Glycerone in the cytosol. Glycerone phosphate phosphohydrolase (alkaline optimum) (EC 3.1.3.1), no gene assigned.
- 2 S + Dethiobiotin → BIOT + H2S in the cytosol. Dethiobiotin:sulfur sulfurtransferase (EC 2.8.1.6), no gene assigned.
- H2O + sn-glycero-3-Phospho-1-inositol → Glycerol-3-phosphate + L-Inositol in the cytosol. sn-Glycero-3-phospho-1-inositol glycerophosphohydrolase (EC 3.1.4.44, 3.1.4.46), no gene assigned.
- H2O + Arylsulfate → Sulfate + H+ + Phenol in the cytosol. Phenol sulfate sulfohydrolase (EC 3.1.6.1), no gene assigned.
- H2O + ATP + GTP + Sulfate → Phosphate + PPi + GDP + APS in the cytosol. Sulfate adenyltransferase (EC 2.7.7.4), no gene assigned.
- H2O + S-Ribosylhomocysteine → D-Ribose + Homocysteine in the cytosol. S-(5-deoxy-D-ribos-5-yl)-L-homocysteine homocysteine-lyase (EC 4.4.1.21), no gene assigned.
- H2O + Nebularine ⇌ D-Ribose + Purine in the cytosol. N-D-ribosylpurine ribohydrolase (EC 3.2.2.1), no gene assigned.
- Phosphate + H+ + Nebularine ⇌ Purine + Ribose 1-phosphate in the cytosol. Purine nucleoside:orthophosphate ribosyltransferase (EC 2.4.2.1), no gene assigned.
- Citrate ⇌ Isocitrate in the cytosol. citrate hydro-lyase (EC 4.2.1.3), no gene assigned.
- H2O + Lactose-6-phosphate → Phosphate + H+ + LACT in the cytosol. Lactose 6-phosphate galactohydrolase (EC 3.2.1.23), no gene assigned.
- H2O + LACT → D-Glucose + Galactose in the cytosol. Lactose galactohydrolase (EC 3.2.1.108, 3.2.1.23), no gene assigned.
- beta D-Galactose ⇌ Galactose in the cytosol. aldose-1-epimerase (EC 5.1.3.3), no gene assigned.
- H2O + Brachiose → 2 D-Glucose in the cytosol. Isomaltose 6-alpha-D-glucanohydrolase (EC 3.2.1.10), no gene assigned.
- H2O + N-Acetyl-O-acetylneuraminate → Acetate + H+ + Neu5Ac in the cytosol. N-Acyl-O-acetylneuraminate O-acetylesterase (EC 3.1.1.53), no gene assigned.
- Selenocysteine + O-Acetylhomoserine ⇌ Acetate + H+ + Selenocystathionine in the cytosol. O-Acetylhomoserine succinate-lyase (adding cysteine) (EC 2.5.1.48), no gene assigned.
- NADPH + H+ + 5-Dehydroshikimate → NADP + Shikimate in the cytosol. Shikimate:NADP+ 5-oxidoreductase (EC 1.1.1.25), no gene assigned.
- Succinate + Cystathionine ⇌ L-Cysteine + O-Succinyl-L-homoserine in the cytosol. O-Succinyl-L-homoserine succinate-lyase (adding cysteine) (EC 2.5.1.48, 4.2.99.9), no gene assigned.
- Glycine + H+ + L-Cysteine + D-Xylulose5-phosphate + O-Acetyl-L-homoserine → 3 H2O + CO2 + NH3 + Pyruvate + Acetate + GABA + 4-Methyl-5--2-phosphoethyl-thiazole in the cytosol. thiazole phosphate synthesis (xylulose 5-phosphate), yeast-specific, no gene assigned.
- H2O + NAD + 2-Propyn-1-al → NADH + 2 H+ + Propynoate in the cytosol. 2-Propyn-1-al:NAD+ oxidoreductase (EC 1.2.1.3), no gene assigned.
- dTDPglucose ⇌ dTDP-galactose in the cytosol. dTDPglucose 4-epimerase (EC 5.1.3.2), no gene assigned.
- 2-Oxo-3-hydroxyisovalerate → ALCTT in the cytosol. 2-Acetolactate methylmutase (EC 5.4.99.3, 1.1.1.86), no gene assigned.
- H2O + 3'-Ribonucleotide → Phosphate + H+ + Ribonucleoside in the cytosol. 3'-Ribonucleotide phosphohydrolase (EC 3.1.3.6), no gene assigned.
- H2O + 2',3'-Cyclic nucleotide → Nucleoside 3'-phosphate in the cytosol. Nucleoside-2',3'-cyclic-phosphate 3'-nucleotidohydrolase (EC 3.1.4.16), no gene assigned.
- H2O + Galactosylglycerol → Glycerol + Galactose in the cytosol. Galactosylglycerol galactohydrolase (EC 3.2.1.23), no gene assigned.
- H2O + Digalactosylceramide → Galactose + Cerebroside in the cytosol. Digalactosylceramide galactohydrolase (EC 3.2.1.22), no gene assigned.
- H2O + N-Acetylmuramoyl-Ala ⇌ L-Alanine + N-Acetyl-D-muramoate in the cytosol. N-Acetylmuramoyl-Ala amidohydrolase (EC 3.5.1.28), no gene assigned.
- H2O + N-Acetylmuramoyl-Ala ⇌ L-Alanine + N-Acetylmuramate in the cytosol. N-Acetylmuramoyl-Ala amidohydrolase (EC 3.5.1.28), no gene assigned.
- H2O + Globoside → N-Acetyl-D-chondrosamine + Trihexosylceramide in the cytosol. Trihexosylceramide N-acetylhexosaminohydrolase (EC 3.2.1.52), no gene assigned.
- 3-Phospho-D-erythronate ⇌ H2O + Phosphoenol-4-deoxy-3-tetrulosonate in the cytosol. 3-Phospho-D-erythronate hydro-lyase (EC 4.2.1.11), no gene assigned.
- NADP + Phosphate + L-Glutamate1-semialdehyde ⇌ NADPH + L-Glutamyl 1-phosphate in the cytosol. (S)-4-Amino-5-oxopentanoate:NADP+ 5-oxidoreductase (EC 1.2.1.41), no gene assigned.
- NADPH + H+ + GDP-4-oxo-L-rhamnose → NADP + GDP-L-rhamnose in the cytosol. dTDP-6-deoxy-L-mannose:NADP+ 4-oxidoreductase (EC 1.1.1.133), no gene assigned.
- NAD + 5beta-Cholestane-3alpha,7alpha,26-triol ⇌ NADH + H+ + 3alpha,7alpha-Dihydroxy-5beta-cholestan-26-al in the cytosol. rxn03282 (EC 1.1.1.1), no gene assigned.
- H2O + NAD + 3alpha,7alpha-Dihydroxy-5beta-cholestan-26-al → NADH + 2 H+ + 3alpha,7alpha-Dihydroxy-5beta-cholestanate in the cytosol. 3alpha,7alpha-Dihydroxy-5beta-cholestan-26-al:NAD+ oxidoreductase (EC 1.2.1.3), no gene assigned.
- ATP + Adenylylselenate ⇌ ADP + H+ + 3'-Phosphoadenylylselenate in the cytosol. ATP:adenylylsulfate 3'-phosphotransferase (EC 2.7.1.25), no gene assigned.
- ATP + NH3 + Undecaprenyl-diphospho-N-acetylmuramoyl-(N-acetylglucosamine)-L-alanyl-D-glutamyl-L-lysyl-D-alanyl-D-alanine → ADP + Phosphate + H+ + Undecaprenyl-diphospho-N-acetylmuramoyl-(N-acetylglucosamine)-L-alanyl-D-glutaminyl-L-lysyl-D-alanyl-D-alanine in the cytosol. Undecaprenyl-diphospho-N-acetylmuramoyl-(N-acetylglucosamine)- (EC 6.3.1.2), no gene assigned.
- ATP + NH3 + Undecaprenyl-diphospho-N-acetylmuramoyl--N-acetylglucosamine-L-ala-D-glu-meso-2-6-diaminopimeloyl-D-ala-D-ala → ADP + Phosphate + H+ + Undecaprenyl-diphospho-N-acetylmuramoyl-(N-acetylglucosamine)-L-alanyl-D-glutaminyl-meso-2,6-diaminopimeloyl-D-alanyl-D-alanine in the cytosol. Undecaprenyl-diphospho-N-acetylmuramoyl-(N-acetylglucosamine)- (EC 6.3.1.2), no gene assigned.
- H2O + GA1 → Galactose + GA2 in the cytosol. Gal-beta1->3GalNAc-beta1->4Gal-beta1->4Glc-beta1->1'Cer (EC 3.2.1.23), no gene assigned.
- H2O + GA2 → N-Acetyl-D-chondrosamine + LacCer in the cytosol. beta-D-Galactosyl-1,4-beta-D-glucosylceramide (EC 3.2.1.52), no gene assigned.
- H+ + 2-Aryl-2-methylmalonate ⇌ CO2 + 2-Arylpropionate in the cytosol. 2-Aryl-2-methylmalonate carboxy-lyase (EC 4.1.1.76), no gene assigned.
- trans-3-Chloro-2-propene-1-ol → 2 H+ + 3-Chloroallyl aldehyde in the cytosol. rxn03548 (EC 1.1.1.1), no gene assigned.
- H2O + 3-Chloroallyl aldehyde → 3 H+ + cis-3-Chloroacrylic acid in the cytosol. ADPglucose:sn-glycerol-3-phosphate 2-beta-D-glucosyltransferase (EC 1.2.1.3), no gene assigned.
- cis-3-Chloro-2-propene-1-ol → 2 H+ + 3-Chloroallyl aldehyde in the cytosol. rxn03549 (EC 1.1.1.1), no gene assigned.
- Phosphate + H+ + Lacto-N-biose ⇌ N-Acetyl-D-glucosamine + D-Galactose 1-phosphate in the cytosol. beta-D-Galactopyranosyl-(13)-N-acetyl-D-hexosamine:phosphate (EC 2.4.1.211), no gene assigned.
- ATP + DKH ⇌ ADP + DKHP in the cytosol. ATP:5-dehydro-2-deoxy-D-gluconate 6-phosphotransferase (EC 2.7.1.92), no gene assigned.
- NADH + 2 O2 + 2 NO → NAD + H+ + 2 Nitrate in the cytosol. nitric oxide, NAD(P)H2:oxygen oxidoreductase (EC 1.14.12.17), no gene assigned.
- 2 H+ + 2 Cytochrome c2+ + Nitrate → H2O + Nitrite + 2 Cytochrome c3+ in the cytosol. Nitrite:(acceptor) oxidoreductase (EC 1.7.99.4), no gene assigned.
- NADPH + 2 O2 + 2 NO → NADP + H+ + 2 Nitrate in the cytosol. nitric oxide, NADPH2:oxygen oxidoreductase (EC 1.14.12.17), no gene assigned.
- NADPH + H+ + Dehydroferreirin ⇌ NADP + Ferreirin in the cytosol. ferreirin:NADP+ oxidoreductase (EC 1.3.1.45), no gene assigned.
- Isopentenyldiphosphate + all trans Decaprenyl diphosphate → PPi + Bactoprenyl diphosphate in the cytosol. di-trans,poly-cis-decaprenyl-diphosphate:isopentenyl-diphosphate (EC 2.5.1.31), no gene assigned.
- Undecaprenyl-diphospho-N-acetylmuramoyl--N-acetylglucosamine-L-ala-D-glu-meso-2-6-diaminopimeloyl-D-ala-D-ala + two linked disacharide pentapeptide murein units (uncrosslinked, middle of chain) ⇌ Bactoprenyl diphosphate + three linked disacharide pentapeptide murein units (uncrosslinked, middle of chain) in the cytosol. murein polymerizing transglycosylase 2 (three linked units), no gene assigned.
- three linked disacharide pentapeptide murein units (uncrosslinked, middle of chain) ⇌ 2 D-Alanine + three disacharide linked murein units (pentapeptide crosslinked tetrapeptide (A2pm->D-ala) tetrapeptide corsslinked tetrapeptide (A2pm->D-ala)) (middle of chain) in the cytosol. murein crosslinking transpeptidase 1A:(A2pm->D-ala) (periplasm), no gene assigned.
- H2O + two disacharide linked murein units, pentapeptide crosslinked tetrapeptide (A2pm->D-ala) (middle of chain) ⇌ D-Alanine + two disacharide linked murein units, tetrapeptide corsslinked tetrapeptide (A2pm->D-ala) (middle of chain) in the cytosol. murein D,D-carboxypeptidase (murein5px4p) (periplasm) (EC 3.4.16.4), no gene assigned.
- H2O + three disacharide linked murein units (pentapeptide crosslinked tetrapeptide (A2pm->D-ala) tetrapeptide corsslinked tetrapeptide (A2pm->D-ala)) (middle of chain) ⇌ D-Alanine + three disacharide linked murein units (tetrapeptide crosslinked tetrapeptide (A2pm->D-ala) & tetrapeptide corsslinked tetrapeptide (A2pm->D-ala)) (middle of chain) in the cytosol. murein D,D-carboxypeptidase (murein5px4px4p) (periplasm) (EC 3.4.16.4), no gene assigned.
- H2O + two linked disacharide pentapeptide murein units (uncrosslinked, middle of chain) ⇌ D-Alanine + two linked disacharide pentapeptide and tetrapeptide murein units (uncrosslinked, middle of chain) in the cytosol. murein D,D-carboxypeptidase (murein5p5p) (periplasm) (EC 3.4.16.4), no gene assigned.
- H2O + two linked disacharide pentapeptide and tetrapeptide murein units (uncrosslinked, middle of chain) ⇌ D-Alanine + two linked disacharide tetrapeptide murein units (uncrosslinked, middle of chain) in the cytosol. murein D,D-carboxypeptidase (murein5p4p) (periplasm) (EC 3.4.16.4), no gene assigned.
- H2O + two linked disacharide pentapeptide and tripeptide murein units (uncrosslinked, middle of chain) ⇌ D-Alanine + two linked disacharide tetrapeptide and tripeptide murein units (uncrosslinked, middle of chain) in the cytosol. murein D,D-carboxypeptidase (murein5p3p) (periplasm) (EC 3.4.16.4), no gene assigned.
- H2O + two linked disacharide tetrapeptide murein units (uncrosslinked, middle of chain) ⇌ D-Alanine + two linked disacharide tetrapeptide and tripeptide murein units (uncrosslinked, middle of chain) in the cytosol. murein L,D-carboxypeptidase (murein4p4p) (periplasm) (EC 3.4.17.13), no gene assigned.
- H2O + two linked disacharide tetrapeptide and tripeptide murein units (uncrosslinked, middle of chain) ⇌ D-Alanine + two linked disacharide tripeptide murein units (uncrosslinked, middle of chain) in the cytosol. murein L,D-carboxypeptidase (murein4p3p) (periplasm) (EC 3.4.17.13), no gene assigned.
- H2O + two disacharide linked murein units, pentapeptide crosslinked tetrapeptide (A2pm->D-ala) (middle of chain) ⇌ two linked disacharide pentapeptide and tetrapeptide murein units (uncrosslinked, middle of chain) in the cytosol. murein D,D-endopeptidase (murein5px4p) (periplasm), no gene assigned.
- H2O + 5'-Ribonucleotide → Phosphate + H+ + Ribonucleoside in the cytosol. 5'-ribonucleotide phosphohydrolase (EC 3.1.3.5), no gene assigned.
- ATP + CoA + H+ + fa1 → PPi + AMP + fa1coa in the cytosol. FACOAL140(ISO) (EC 6.2.1.3), no gene assigned.
- ATP + CoA + H+ + fa4 → PPi + AMP + fa4coa in the cytosol. FACOAL150(anteiso) (EC 6.2.1.3), no gene assigned.
- ATP + CoA + H+ + fa3 → PPi + AMP + fa3coa in the cytosol. FACOAL150(ISO) (EC 6.2.1.3), no gene assigned.
- ATP + CoA + H+ + fa6 → PPi + AMP + fa6coa in the cytosol. FACOAL160(ISO) (EC 6.2.1.3), no gene assigned.
- ATP + CoA + H+ + fa12 → PPi + AMP + fa12coa in the cytosol. FACOAL170(anteiso) (EC 6.2.1.3), no gene assigned.
- ATP + CoA + H+ + fa11 → PPi + AMP + fa11coa in the cytosol. FACOAL170(ISO) (EC 6.2.1.3), no gene assigned.
- H2O + Dinucleotide → 2 Mononucleotide in the cytosol. Dinucleotide nucleotidohydrolase (EC 3.6.1.9), no gene assigned.
- H2O + Acyl-CoA → CoA + Carboxylic acid + H+ in the cytosol. Acyl-CoA hydrolase (EC 3.1.2.18, 3.1.2.19, 3.1.2.20), no gene assigned.
- H2O + NAD + RCHO → NADH + Carboxylic acid + 2 H+ in the cytosol. Aldehyde:NAD+ oxidoreductase (EC 1.2.1.3), no gene assigned.
- H2O + Acyl phosphate → Phosphate + Carboxylic acid + 2 H+ in the cytosol. Acyl phosphate phosphohydrolase (EC 3.6.1.7), no gene assigned.
- H2O + 3-Acylpyruvate → Pyruvate + Carboxylic acid + H+ in the cytosol. 3-Acylpyruvate acylhydrolase (EC 3.7.1.5), no gene assigned.
- NADH + H+ + Ketone → NAD + Secondary alcohol in the cytosol. Secondary_alcohol:NAD+ oxidoreductase (EC 1.1.1.1), no gene assigned.
- H2O + Phosphate monoester → Phosphate + Alcohol + H+ in the cytosol. Orthophosphoric-monoester phosphohydrolase (alkaline optimum) (EC 3.1.3.1, 3.1.3.2), no gene assigned.
- 2 S-Adenosyl-L-methionine + S + Dethiobiotin → 2 L-Methionine + BIOT + 2 5'-Deoxyadenosine in the cytosol. Dethiobiotin:sulfur sulfurtransferase (EC 2.8.1.6), no gene assigned.
- S-Adenosyl-L-methionine + Dihydroflavodoxin + [Formate C-acetyltransferase]-glycine ⇌ L-Methionine + 5'-Deoxyadenosine + Flavodoxin semiquinone + [Formate C-acetyltransferase]-glycin-2-yl radical in the cytosol. Formate acetyltransferase-glycine (EC 1.97.1.4), no gene assigned.
- H2O + L-Methionine + trdox ⇌ trdrd + L-Methionine (S)-S-oxide in the cytosol. L-methionine:thioredoxin-disulfide S-oxidoreductase (EC 1.8.4.11, 1.8.4.13), no gene assigned.
- H2S2O3 + O-Acetyl-L-serine + trdrd → Acetate + Sulfite + L-Cysteine + trdox in the cytosol. cysteine synthase (Thiosulfate) (EC 4.2.99.8, 2.5.1.47, 2.5.1.49), no gene assigned.
- H2O + trdox + Peptide-L-methionine ⇌ trdrd + Peptide-L-methionine (S)-S-oxide in the cytosol. peptide-L-methionine:thioredoxin-disulfide S-oxidoreductase (EC 1.8.4.11), no gene assigned.
- trdrd + Ribonucleoside diphosphate → H2O + 2'-Deoxyribonucleoside diphosphate + trdox in the cytosol. 2'-Deoxyribonucleoside diphosphate:oxidized-thioredoxin (EC 1.17.4.1), no gene assigned.
- H2O + trdox + Peptide-L-methionine ⇌ trdrd + Peptide-L-methionine (R)-S-oxide in the cytosol. peptide-methionine:thioredoxin-disulfide S-oxidoreductase (EC 1.8.4.12), no gene assigned.
- Ribonucleoside triphosphate + trdrd → H2O + 2'-Deoxyribonucleoside triphosphate + trdox in the cytosol. 2'-Deoxyribonucleoside triphosphate:oxydized-thioredoxin (EC 1.17.4.2), no gene assigned.
- Phosphate + 2 H+ + BET + trdrd → H2O + Acetylphosphate + (CH3)3N + trdox in the cytosol. acetyl-phosphate trimethylamine:thioredoxin disulfide (EC 1.21.4.4), no gene assigned.
- 2 H2O + Lecithin → 2 Carboxylic acid + 2 H+ + Glycerophosphocholine in the cytosol. 2-Lysophosphatidylcholine acylhydrolase (EC 3.1.1.5), no gene assigned.
- H2O + Lecithin → Carboxylic acid + H+ + 2-Lysolecithin in the cytosol. Phosphatidylcholine 2-acylhydrolase (EC 3.1.1.4), no gene assigned.
- H2O + Lecithin → Carboxylic acid + H+ + 3-Lysolecithin in the cytosol. Phosphatidylcholine 1-acylhydrolase (EC 3.1.1.32), no gene assigned.
- H2O + 3-Lysolecithin → Carboxylic acid + H+ + Glycerophosphocholine in the cytosol. 2-Acyl-sn-glycero-3-phosphocholine acylhydrolase (EC 3.1.1.5), no gene assigned.
- O2 + (S)-2-Hydroxyacid → H2O2 + 2-Oxo acid in the cytosol. (S)-2-Hydroxy-acid:oxygen 2-oxidoreductase (EC 1.1.3.15), no gene assigned.
- NADH + NH3 + 2-Oxo acid → H2O + NAD + alpha-Amino acid in the cytosol. rxn05778 (EC 1.4.1.1, 1.4.1.2, 1.4.1.3, 1.4.1.4, 1.4.1.5, 1.4.1.7, 1.4.1.8, 1.4.1.9, 1.4.1.10, 1.4.1.12, 1.4.1.15, 1.4.1.19, 1.4.1.20), no gene assigned.
- NADPH + NH3 + 2-Oxo acid → H2O + NADP + alpha-Amino acid in the cytosol. rxn05779 (EC 1.4.1.1, 1.4.1.2, 1.4.1.3, 1.4.1.4, 1.4.1.5, 1.4.1.7, 1.4.1.8, 1.4.1.9, 1.4.1.10, 1.4.1.12, 1.4.1.15, 1.4.1.19, 1.4.1.20), no gene assigned.
- H2O + Triglyceride → Carboxylic acid + H+ + 1,2-Diacyl-sn-glycerol in the cytosol. triacylglycerol acylhydrolase (EC 3.1.1.3, 3.1.1.34, 3.1.1.79), no gene assigned.
- H2O + 1,2-Diacyl-sn-glycerol → Carboxylic acid + H+ + 2-Glyceride in the cytosol. 1,2-Diacyl-sn-glycerol acylhydrolase (EC 3.1.1.3), no gene assigned.
- NADH + H+ + trans-2,3-Dehydroacyl-[acyl-carrier protein] → NAD + Acyl-[acyl-carrier protein] in the cytosol. acyl-[acyl-carrier-protein]:NAD+ oxidoreductase (EC 1.3.1.9), no gene assigned.
- NADH + H+ + Q → NAD + QH2 in the cytosol. NADH:ubiquinone oxidoreductase (EC 1.6.5.3), no gene assigned.
- S-Adenosyl-L-methionine + DNA adenine → S-Adenosyl-homocysteine + H+ + DNA 6-methylaminopurine in the cytosol. rxn06285 (EC 2.1.1.72), no gene assigned.
- tRNA uridine → tRNA pseudouridine in the cytosol. tRNA-uridine uracilmutase (EC 5.4.99.12), no gene assigned.
- H2O + Plasmenylcholine → H+ + 1-Alkenylglycerophosphocholine + Alkanate in the cytosol. Plasmenylcholine 2-acylhydrolase (EC 3.1.1.4), no gene assigned.
- H2O + 1-Alkenylglycerophosphocholine → H+ + Glycerophosphocholine + Alkenate in the cytosol. 1-(1-Alkenyl)-sn-glycero-3-phosphocholine acylhydrolase (EC 3.1.1.5), no gene assigned.
- H2O + alpha-L-Fucoside → Alcohol + L-Fucose in the cytosol. alpha-L-fucoside fucohydrolase (EC 3.2.1.51), no gene assigned.
- (R)-3-Hydroxyacyl-CoA ⇌ H2O + cis-2,3-Dehydroacyl-CoA in the cytosol. (3R)-3-Hydroxyacyl-CoA hydro-lyase (EC 4.2.1.17), no gene assigned.
- S-Adenosyl-L-methionine + Phospholipid olefinic fatty acid → S-Adenosyl-homocysteine + H+ + Phospholipid cyclopropane fatty acid in the cytosol. S-Adenosyl-L-methionine:unsaturated-phospholipid methyltransferase (EC 2.1.1.79), no gene assigned.
- ATP + NH3 + Diphthine → ADP + Phosphate + H+ + Diphthamide in the cytosol. Diphthine:ammonia ligase (ADP-forming) (EC 6.3.2.22), no gene assigned.
- H2O + Monoamide of a dicarboxylic acid → NH3 + Dicarboxylate in the cytosol. Monoamide of a dicarboxylic acid amidohydrolase (EC 3.5.1.3), no gene assigned.
- NAD + Protein dithiol → NADH + H+ + Protein disulfide in the cytosol. NADH:protein-disulfide oxidoreductase (EC 1.8.1.8), no gene assigned.
- NADP + Protein dithiol ⇌ NADPH + H+ + Protein disulfide in the cytosol. NADPH:protein-disulfide oxidoreductase (EC 1.8.1.8), no gene assigned.
- H2O + S-(2-Hydroxyacyl)glutathione → GSH + 2-Hydroxy carboxylate in the cytosol. S-(2-Hydroxyacyl)glutathione hydrolase (EC 3.1.2.6), no gene assigned.
- 2 GSH + 2 H+ + Arsenate ⇌ H2O + Oxidized glutathione + Arsenite in the cytosol. arsenate reductase (EC 1.20.4.1), no gene assigned.
- H2O + N-Substituted aminoacyl-tRNA → H+ + tRNA + N-Substituted amino acid in the cytosol. Aminoacyl-tRNA aminoacylhydrolase (EC 3.1.1.29), no gene assigned.
- H2O + DGDG → Galactose + MGDG in the cytosol. Digalactosyl-diacylglycerol galactohydrolase (EC 3.2.1.22), no gene assigned.
- H2O + GM1 → Galactose + GM2 in the cytosol. D-Galactosyl-N-acetyl-D-galactosaminyl-(N-acetylneuraminyl)-D- (EC 3.2.1.23), no gene assigned.
- H2O + Cyanoglycoside → D-Glucose + Cyanohydrin in the cytosol. Cyanoglycoside glucohydrolase (EC 3.2.1.21), no gene assigned.
- cis-3-Chloro-2-propene-1-ol → 2 H+ + cis-3-Chloroallyl aldehyde in the cytosol. rxn06889 (EC 1.1.1.1), no gene assigned.
- H2O + Formyl-L-methionyl peptide ⇌ Formate + H+ + Methionyl peptide in the cytosol. Formyl-L-methionyl peptide amidohydrolase (EC 3.5.1.88), no gene assigned.
- H2O + Amide → NH3 + Carboxylic acid in the cytosol. rxn07056 (EC 3.5.1.1, 3.5.1.2, 3.5.1.3, 3.5.1.4, 3.5.1.5, 3.5.1.6, 3.5.1.12, 3.5.1.19, 3.5.1.20, 3.5.1.29, 3.5.1.30, 3.5.1.35, 3.5.1.38, 3.5.1.42, 3.5.1.43, 3.5.1.44), no gene assigned.
- NH3 + Amide → H2O + H+ + Amidines in the cytosol. rxn07059 (EC 3.5.3.5, 3.5.3.6, 3.5.3.9, 3.5.3.12, 3.5.3.13), no gene assigned.
- UDPglucuronate + N-Acetyl-beta-D-galactosaminyl-(1->4)-beta-D- glucuronosylproteoglycan ⇌ UDP + beta-D-Glucuronosyl-(1->3)-N-acetyl-beta-D-galactosaminyl-(1->4)- beta-D-glucuronosylproteoglycan in the cytosol. alpha-D-glucuronate:N-acetyl-beta-D-galactosaminyl-(1->4)-beta-D- (EC 2.4.1.226), no gene assigned.
- [enzyme]-lysine + Dehydrospermidine ⇌ 1,3-Propanediamine + N-(4-Aminobutylidene)-[enzyme]-lysine in the cytosol. rxn07310 (EC 2.5.1.46), no gene assigned.
- Spermidine + [enzyme]-lysine ⇌ H+ + 1,3-Propanediamine + [eIF5A-precursor]-deoxyhypusine in the cytosol. Spermidine:eIF5A-lysine 4-aminobutyltransferase (EC 2.5.1.46), no gene assigned.
- 4-Aminobutanal + 1,3-Propanediamine + FADH2 → H2O + FAD + Spermidine in the cytosol. Spermidine dehydrogenase, no gene assigned.
- NADH + H+ + N-(4-Aminobutylidene)-[enzyme]-lysine → NAD + [eIF5A-precursor]-deoxyhypusine in the cytosol. rxn07309 (EC 2.5.1.46), no gene assigned.
- 2 GTP ⇌ 2 PPi + cdiGMP in the cytosol. rxn07846 (EC 4.6.1.-), no gene assigned.
- NADPH + H+ + 3-oxo-cis-dodec-5-enoyl-[acyl-carrier protein] → NADP + (R)-3-hydroxy-cis-dodec-5-enoyl-[acyl-carrier protein] in the cytosol. 3-oxoacyl-[acyl-carrier-protein] reductase (n-C12:1) (EC 1.1.1.100), no gene assigned.
- NADPH + H+ + 3-oxo-cis-myristol-7-eoyl-[acyl-carrier protein] → NADP + (R)-3-hydroxy-cis-myristol-7-eoyl-[acyl-carrier protein] in the cytosol. 3-oxoacyl-[acyl-carrier-protein] reductase (n-C14:1) (EC 1.1.1.100), no gene assigned.
- NADPH + H+ + 3-oxo-cis-palm-9-eoyl-[acyl-carrier protein] → NADP + (R)-3-hydroxy-cis-palm-9-eoyl-[acyl-carrier protein] in the cytosol. 3-oxoacyl-[acyl-carrier-protein] reductase (n-C16:1) (EC 1.1.1.100), no gene assigned.
- NADPH + H+ + 3-Oxooctadecanoyl-[acyl-carrier protein] → NADP + R-3-Hydroxyoctadecanoyl-acyl-carrierprotein- in the cytosol. 3-oxoacyl-[acyl-carrier-protein] reductase (n-C18:0) (EC 1.1.1.100), no gene assigned.
- NADPH + H+ + 3-oxo-cis-vacc-11-enoyl-[acyl-carrier protein] → NADP + (R)-3-hydroxy-cis-vacc-11-enoyl-[acyl-carrier protein] in the cytosol. 3-oxoacyl-[acyl-carrier-protein] reductase (n-C18:1) (EC 1.1.1.100), no gene assigned.
- NADPH + H+ + Acetoacetyl-ACP → NADP + (R)-3-Hydroxyacyl-[acyl-carrier protein] in the cytosol. 3-oxoacyl-[acyl-carrier-protein] reductase (n-C4:0) (EC 1.1.1.100), no gene assigned.
- H2O + Arbutin-6P → D-glucose-6-phosphate + Quinol in the cytosol. Arbutin 6-phosphate glucohydrolase (EC 3.2.1.86), no gene assigned.
- H2O + NAD + AIR → NADH + 2 Formate + 4 H+ + 4-Amino-5-phosphomethyl-2-methylpyrimidine in the cytosol. 4-amino-2-methyl-5-phosphomethylpyrimidine synthetase, no gene assigned.
- H2O + L-Prolinylglycine ⇌ Glycine + L-Proline in the cytosol. aminopeptidase (pro-gly) (EC 3.4.11.2), no gene assigned.
- L-Proline + Ubiquinone-8 → H+ + 1-Pyrroline-5-carboxylate + Ubiquinol-8 in the cytosol. proline oxidase (EC 1.5.1.2), no gene assigned.
- S-Adenosyl-L-methionine + S + Dethiobiotin → L-Methionine + H+ + BIOT + 5'-Deoxyadenosine in the cytosol. Biotin synthase (EC 2.8.1.6), no gene assigned.
- 2 S-Adenosyl-L-methionine + Phosphatidylglycerol dihexadec-9-enoyl → 2 S-Adenosyl-homocysteine + 2 H+ + cyclopropane phosphatidylglycerol dihexadec-9,10-cyclo-anoyl in the cytosol. cyclopropane fatty acid synthase (Phosphatidylglycerol, n-C16:0) (EC 2.1.1.79), no gene assigned.
- 2 S-Adenosyl-L-methionine + Phosphatidylglycerol dioctadec-11-enoyl → 2 S-Adenosyl-homocysteine + 2 H+ + cyclopropane phosphatidylglycerol dioctadec-11,12-cyclo-anoyl in the cytosol. cyclopropane fatty acid synthase (Phosphatidylglycerol, n-C18:0) (EC 2.1.1.79), no gene assigned.
- ATP + 1,2-Diacyl-sn-glycerol didodecanoyl → ADP + 1,2-didodecanoyl-sn-glycerol 3-phosphate in the cytosol. diacylglycerol kinase (n-C12:0) (EC 2.7.1.107), no gene assigned.
- ATP + 1,2-Diacyl-sn-glycerol ditetradecanoyl → ADP + 1,2-ditetradecanoyl-sn-glycerol 3-phosphate in the cytosol. diacylglycerol kinase (n-C14:0) (EC 2.7.1.107), no gene assigned.
- ATP + 1,2-Diacyl-sn-glycerol ditetradec-7-enoyl → ADP + 1,2-ditetradec-7-enoyl-sn-glycerol 3-phosphate in the cytosol. diacylglycerol kinase (n-C14:1) (EC 2.7.1.107), no gene assigned.
- ATP + 1,2-Diacyl-sn-glycerol dihexadecanoyl → ADP + 1,2-dihexadecanoyl-sn-glycerol 3-phosphate in the cytosol. diacylglycerol kinase (n-C16:0) (EC 2.7.1.107), no gene assigned.
- ATP + 1,2-Diacyl-sn-glycerol dihexadec-9-enoyl → ADP + 1,2-dihexadec-9-enoyl-sn-glycerol 3-phosphate in the cytosol. diacylglycerol kinase (n-C16:1) (EC 2.7.1.107), no gene assigned.
- ATP + 1,2-Diacyl-sn-glycerol dioctadecanoyl → ADP + 1,2-dioctadecanoyl-sn-glycerol 3-phosphate in the cytosol. diacylglycerol kinase (n-C18:0) (EC 2.7.1.107), no gene assigned.
- ATP + 1,2-Diacyl-sn-glycerol dioctadec-11-enoyl → ADP + 1,2-dioctadec-11-enoyl-sn-glycerol 3-phosphate in the cytosol. diacylglycerol kinase (n-C18:1) (EC 2.7.1.107), no gene assigned.
- NADH + H+ + trans-3-cis-5-dodecenoyl-[acyl-carrier protein] → NAD + cis-dodec-5-enoyl-[acyl-carrier protein] in the cytosol. enoyl-[acyl-carrier-protein] reductase (NADH) (n-C12:1) (EC 1.3.1.9), no gene assigned.